MapMan bin: Cytoskeleton organisation > actin and tubulin folding > CCT chaperonin folding complex
Species: Oryza sativa ssp. japonica
Database: MapMan bin assignment (PLAZA 5.0)
Identifier: 20.3.1
Parent bin: Cytoskeleton organisation > actin and tubulin folding
Child terms with annotated genes: Cytoskeleton organisation > actin and tubulin folding > CCT chaperonin folding complex > subunit alpha (CCT1) (1); Cytoskeleton organisation > actin and tubulin folding > CCT chaperonin folding complex > subunit beta (CCT2) (2); Cytoskeleton organisation > actin and tubulin folding > CCT chaperonin folding complex > subunit gamma (CCT3) (2); Cytoskeleton organisation > actin and tubulin folding > CCT chaperonin folding complex > subunit delta (CCT4) (2); Cytoskeleton organisation > actin and tubulin folding > CCT chaperonin folding complex > subunit epsilon (CCT5) (1); Cytoskeleton organisation > actin and tubulin folding > CCT chaperonin folding complex > subunit zeta (CCT6) (1); Cytoskeleton organisation > actin and tubulin folding > CCT chaperonin folding complex > subunit theta (CCT8) (1)

Cytoskeleton organisation > actin and tubulin folding > CCT chaperonin folding complex > subunit alpha (CCT1) (1):
- LOC4336600 (T-complex protein 1 subunit alpha)

Cytoskeleton organisation > actin and tubulin folding > CCT chaperonin folding complex > subunit beta (CCT2) (2):
LOC4333462 LOC4339570

Cytoskeleton organisation > actin and tubulin folding > CCT chaperonin folding complex > subunit gamma (CCT3) (2):
LOC4341219, LOC4328872

Cytoskeleton organisation > actin and tubulin folding > CCT chaperonin folding complex > subunit delta (CCT4) (2):
- LOC4329211 (T-complex protein 1 subunit delta)
- LOC4349108 (T-complex protein 1 subunit delta)

Cytoskeleton organisation > actin and tubulin folding > CCT chaperonin folding complex > subunit epsilon (CCT5) (1):
LOC4341310

Cytoskeleton organisation > actin and tubulin folding > CCT chaperonin folding complex > subunit zeta (CCT6) (1):
LOC4337802

Cytoskeleton organisation > actin and tubulin folding > CCT chaperonin folding complex > subunit theta (CCT8) (1):
LOC4334490
